MapMan bin: Phytohormone action > signalling peptides > CRP (cysteine-rich-peptide) category > GASA/GAST-peptide activity
Species: Hordeum vulgare
Database: MapMan bin assignment (PLAZA 5.0)
Identifier: 11.10.2.1
Parent bin: Phytohormone action > signalling peptides > CRP (cysteine-rich-peptide) category
Child terms with annotated genes: Phytohormone action > signalling peptides > CRP (cysteine-rich-peptide) category > GASA/GAST-peptide activity > GASA-precursor polypeptide (15)

Phytohormone action > signalling peptides > CRP (cysteine-rich-peptide) category > GASA/GAST-peptide activity > GASA-precursor polypeptide (15):
Horvu_MOREX_1H01G364200 Horvu_MOREX_1H01G478700 Horvu_MOREX_1H01G478800 Horvu_MOREX_1H01G478900 Horvu_MOREX_1H01G546200 Horvu_MOREX_2H01G007000 Horvu_MOREX_2H01G233700 Horvu_MOREX_2H01G485600 Horvu_MOREX_4H01G084900 Horvu_MOREX_5H01G377500 Horvu_MOREX_5H01G577800 Horvu_MOREX_6H01G601500 Horvu_MOREX_7H01G246100 Horvu_MOREX_7H01G730000 Horvu_MOREX_Un01G066500
